# Cellular respiration > oxidative phosphorylation > cytochrome c > CCM cytochrome c maturation system (system I) > apocytochrome-heme assembly complex

Organism: Allium sativum
Source: MapMan bin assignment (PLAZA 5.0)

Cellular respiration > oxidative phosphorylation > cytochrome c > CCM cytochrome c maturation system (system I) > apocytochrome-heme assembly complex > component CcmFn (17):
Asa0G00880, Asa0G04782, Asa1G01281, Asa3G00725, Asa3G02177, Asa3G02179, Asa3G03792, Asa4G00069, Asa4G00071, Asa5G06067, Asa5G06115, Asa6G00276, Asa6G00288, Asa7G05371, Asa7G07418, Asa7G07419, Asa7G07420

Cellular respiration > oxidative phosphorylation > cytochrome c > CCM cytochrome c maturation system (system I) > apocytochrome-heme assembly complex > component CcmH (1):
- Asa8G05218

Identifier: 2.4.4.2.3
Parent bin: Cellular respiration > oxidative phosphorylation > cytochrome c > CCM cytochrome c maturation system (system I)
Child terms with annotated genes: Cellular respiration > oxidative phosphorylation > cytochrome c > CCM cytochrome c maturation system (system I) > apocytochrome-heme assembly complex > component CcmFn (17); Cellular respiration > oxidative phosphorylation > cytochrome c > CCM cytochrome c maturation system (system I) > apocytochrome-heme assembly complex > component CcmH (1)
